# Protein homeostasis > autophagy > phagophore expansion > ATG8/12-activating E1 protein (ATG7)

Organism: Beta vulgaris subsp. vulgaris
Source: MapMan bin assignment (MapMan store resource 534)

Genes assigned to this bin (1):
- bv8_181770_mesg

Identifier: 19.3.3.2
Parent bin: Protein homeostasis > autophagy > phagophore expansion
